A KEGG organism pathway
Organism: Parasphingorhabdus halotolerans (Prokaryotes > Bacteria > Alphaproteobacteria > Parasphingorhabdus)
Projected from a reference pathway through KEGG orthologs, so not all of it need apply to this organism.

[Reaction sequence 1]
1. Pyruvate => (S)-2-Acetolactate. (S)-2-Acetolactate + CO2 <=> 2 Pyruvate (R00226, EC 2.2.1.6). Catalysed by acetolactate synthase I/II/III large subunit: HF685_01495, HF685_02190, HF685_02850, HF685_14795; acetolactate synthase I/III small subunit: ilvN (HF685_02855).
2. (S)-2-Acetolactate <=> 3-Hydroxy-3-methyl-2-oxobutanoic acid (R05071, EC 1.1.1.86). Catalysed by ketol-acid reductoisomerase: ilvC (HF685_02865).
3. 3-Hydroxy-3-methyl-2-oxobutanoic acid <=> (R)-2,3-Dihydroxy-3-methylbutanoate. (R)-2,3-Dihydroxy-3-methylbutanoate + NADP+ <=> 3-Hydroxy-3-methyl-2-oxobutanoic acid + NADPH + H+ (R04440, EC 1.1.1.86). Catalysed by ketol-acid reductoisomerase: ilvC.
  Alternative to steps 2-3: (S)-2-Acetolactate => (R)-2,3-Dihydroxy-3-methylbutanoate. (R)-2,3-Dihydroxy-3-methylbutanoate + NADP+ <=> (S)-2-Acetolactate + NADPH + H+ (R04439, EC 1.1.1.86). Catalysed by ketol-acid reductoisomerase: ilvC.
4. (R)-2,3-Dihydroxy-3-methylbutanoate => 3-Methyl-2-oxobutanoic acid. (R)-2,3-Dihydroxy-3-methylbutanoate <=> 3-Methyl-2-oxobutanoic acid + H2O (R04441, EC 4.2.1.9). Catalysed by dihydroxy-acid dehydratase: ilvD (HF685_02475).
5. 3-Methyl-2-oxobutanoic acid => L-Valine. L-Valine + 2-Oxoglutarate <=> 3-Methyl-2-oxobutanoic acid + L-Glutamate (R01214, EC 2.6.1.42). Catalysed by branched-chain amino acid aminotransferase: HF685_02260, HF685_14530.
6. New starting compound: 2-Oxobutanoate => (S)-2-Aceto-2-hydroxybutanoate. Pyruvate + 2-Oxobutanoate <=> (S)-2-Aceto-2-hydroxybutanoate + CO2 (R08648, EC 2.2.1.6). Catalysed by acetolactate synthase I/II/III large subunit: HF685_01495, HF685_02190, HF685_02850, HF685_14795; acetolactate synthase I/III small subunit: ilvN.
7. (S)-2-Aceto-2-hydroxybutanoate <=> (R)-3-Hydroxy-3-methyl-2-oxopentanoate (R05069, EC 1.1.1.86). Catalysed by ketol-acid reductoisomerase: ilvC.
8. (R)-3-Hydroxy-3-methyl-2-oxopentanoate <=> (R)-2,3-Dihydroxy-3-methylpentanoate. (R)-2,3-Dihydroxy-3-methylpentanoate + NADP+ <=> (R)-3-Hydroxy-3-methyl-2-oxopentanoate + NADPH + H+ (R05068, EC 1.1.1.86). Catalysed by ketol-acid reductoisomerase: ilvC.
9. (R)-2,3-Dihydroxy-3-methylpentanoate => (S)-3-Methyl-2-oxopentanoic acid. (R)-2,3-Dihydroxy-3-methylpentanoate <=> (S)-3-Methyl-2-oxopentanoic acid + H2O (R05070, EC 4.2.1.9). Catalysed by dihydroxy-acid dehydratase: ilvD.
10. (S)-3-Methyl-2-oxopentanoic acid => L-Isoleucine. L-Isoleucine + 2-Oxoglutarate <=> (S)-3-Methyl-2-oxopentanoic acid + L-Glutamate (R02199, EC 2.6.1.42). Catalysed by branched-chain amino acid aminotransferase: HF685_02260, HF685_14530.

[Reaction sequence 2]
1. 3-Methyl-2-oxobutanoic acid + Acetyl-CoA => alpha-Isopropylmalate. alpha-Isopropylmalate + CoA <=> Acetyl-CoA + 3-Methyl-2-oxobutanoic acid + H2O (R01213, EC 2.3.3.13). Catalysed by 2-isopropylmalate synthase: leuA (HF685_02885).
2. alpha-Isopropylmalate <=> (2R,3S)-3-Isopropylmalate. alpha-Isopropylmalate <=> 2-Isopropylmaleate + H2O (R03968, EC 4.2.1.33). Catalysed by 3-isopropylmalate/(R)-2-methylmalate dehydratase large subunit: leuC (HF685_05990); 3-isopropylmalate/(R)-2-methylmalate dehydratase small subunit: leuD (HF685_05980). Then: (2R,3S)-3-Isopropylmalate <=> 2-Isopropylmaleate + H2O (R04001, EC 4.2.1.33). Catalysed by 3-isopropylmalate/(R)-2-methylmalate dehydratase large subunit: leuC; 3-isopropylmalate/(R)-2-methylmalate dehydratase small subunit: leuD.
3. (2R,3S)-3-Isopropylmalate => 4-Methyl-2-oxopentanoate. (2R,3S)-3-Isopropylmalate + NAD+ <=> (2S)-2-Isopropyl-3-oxosuccinate + NADH + H+ (R04426, EC 1.1.1.85). Catalysed by 3-isopropylmalate dehydrogenase: leuB (HF685_00545). Then: 4-Methyl-2-oxopentanoate + CO2 <=> (2S)-2-Isopropyl-3-oxosuccinate (R01652). Non-enzymatic.

[Reaction sequence 3 (genes listed for only part of it)]
1. Pyruvate => (R)-2-Methylmalate. Reaction R07399. No gene is listed for this step.
2. (R)-2-Methylmalate => 2-Methylmaleate. (R)-2-Methylmalate <=> 2-Methylmaleate + H2O (R03896, EC 4.2.1.35). Catalysed by 3-isopropylmalate/(R)-2-methylmalate dehydratase large subunit: leuC; 3-isopropylmalate/(R)-2-methylmalate dehydratase small subunit: leuD.
3. 2-Methylmaleate => D-erythro-3-Methylmalate. 2-Methylmaleate + H2O <=> D-erythro-3-Methylmalate (R03898, EC 4.2.1.35). Catalysed by 3-isopropylmalate/(R)-2-methylmalate dehydratase large subunit: leuC; 3-isopropylmalate/(R)-2-methylmalate dehydratase small subunit: leuD.
4. D-erythro-3-Methylmalate => 2-Oxobutanoate. 2-Oxobutanoate + CO2 + NADH + H+ <=> D-erythro-3-Methylmalate + NAD+ (R00994, EC 1.1.1.85). Catalysed by 3-isopropylmalate dehydrogenase: leuB.

[Further reactions]
  L-Threonine => 2-Oxobutanoate. L-Threonine <=> 2-Oxobutanoate + Ammonia (R00996, EC 4.3.1.19). Catalysed by threonine dehydratase: HF685_02425, HF685_04095.
  3-Methyl-2-oxobutanoic acid => L-Valine. L-Valine + H2O + NAD+ <=> 3-Methyl-2-oxobutanoic acid + Ammonia + NADH + H+ (R01434, EC 1.4.1.9). Catalysed by leucine dehydrogenase: HF685_00090.
  (S)-3-Methyl-2-oxopentanoic acid => L-Isoleucine. L-Isoleucine + NAD+ + H2O <=> (S)-3-Methyl-2-oxopentanoic acid + Ammonia + NADH + H+ (R02196, EC 1.4.1.9). Catalysed by leucine dehydrogenase: HF685_00090.
  L-Leucine <=> 4-Methyl-2-oxopentanoate. L-Leucine + H2O + NAD+ <=> 4-Methyl-2-oxopentanoate + Ammonia + NADH + H+ (R01088, EC 1.4.1.9). Catalysed by leucine dehydrogenase: HF685_00090.
  L-Leucine <=> 4-Methyl-2-oxopentanoate. L-Leucine + 2-Oxoglutarate <=> 4-Methyl-2-oxopentanoate + L-Glutamate (R01090, EC 2.6.1.42). Catalysed by branched-chain amino acid aminotransferase: HF685_02260, HF685_14530.

The pathway described above: Valine, leucine and isoleucine biosynthesis - Parasphingorhabdus halotolerans
KEGG pathway phao00290
Class: Metabolism > Amino acid metabolism

[Modules complete in this genome]
  Valine/isoleucine biosynthesis, pyruvate => valine / 2-oxobutanoate => isoleucine (M00019)
  Isoleucine biosynthesis, threonine => 2-oxobutanoate => isoleucine (M00570)
  Leucine biosynthesis, 2-oxoisovalerate => 2-oxoisocaproate (M00432)
